Wybutosine-tRNA(Phe) biosynthesis in Lepisosteus oculatus

Class: tRNA modification. Proteins placed by automatic annotation (unreviewed entries).

Member: tRNA 4-demethylwyosine synthase (AdoMet-dependent) (EC 4.1.3.44). Genes: ENSLOCG00000004035.1 (W5M8W9)
  N(1)-methylguanosine(37) in tRNA(Phe) + pyruvate + S-adenosyl-L-methionine = 4-demethylwyosine(37) in tRNA(Phe) + 5'-deoxyadenosine + L-methionine + CO2 + H2O [RHEA:36347]
Member: tRNA(Phe) 7-[(3-amino-3-carboxypropyl)-4-demethylwyosine(37)-N(4)]-methyltransferase (EC 2.1.1.282). Genes: ENSLOCG00000003437.1 (W5M6R5)
  4-demethyl-7-[(3S)-3-amino-3-carboxypropyl]wyosine(37) in tRNA(Phe) + S-adenosyl-L-methionine = 7-[(3S)-3-amino-3-carboxypropyl]wyosine(37) in tRNA(Phe) + S-adenosyl-L-homocysteine + H(+) [RHEA:36635]
Member: tRNA(Phe) [7-(3-amino-3-carboxypropyl)wyosine(37)-O]-methyltransferase (EC 2.1.1.290); tRNA(Phe) {7-[3-amino-3-(methoxycarbonyl)propyl]wyosine(37)-N}-methoxycarbonyltransferase (EC 2.3.1.231). Genes: ENSLOCG00000004108.1 (W5M959)
  7-[(3S)-3-amino-3-carboxypropyl]wyosine(37) in tRNA(Phe) + S-adenosyl-L-methionine = 7-[(3S)-(3-amino-3-methoxycarbonyl)propyl]wyosine(37) in tRNA(Phe) + S-adenosyl-L-homocysteine [RHEA:36903]
  7-[(3S)-(3-amino-3-methoxycarbonyl)propyl]wyosine(37) in tRNA(Phe) + S-adenosyl-L-methionine + CO2 = wybutosine(37) in tRNA(Phe) + S-adenosyl-L-homocysteine + 2 H(+) [RHEA:37119]
